Ether lipid biosynthesis in Cyprinus carpio carpio

Class: Glycerolipid metabolism. Proteins placed by automatic annotation (unreviewed entries).

Member: alkylglycerone-phosphate synthase (EC 2.5.1.26). Genes: ENSCCRG00000025723.2 (A0A8C1C050), ENSCCRG00000015291.2 (A0A8C1DDZ9)
  a long chain fatty alcohol + a 1-acylglycerone 3-phosphate = a 1-O-alkylglycerone 3-phosphate + a long-chain fatty acid + H(+) [RHEA:36171]
Member: alkylglycerone-phosphate synthase (EC 2.5.1.26). Genes: ENSCCRG00000015291.2 (A0A8C1BYC3), ENSCCRG00000025723.2 (A0A8C1HMX4)
  a long chain fatty alcohol + a 1-acylglycerone 3-phosphate = a 1-O-alkylglycerone 3-phosphate + a long-chain fatty acid + H(+) [RHEA:36171]
  1-hexadecanoylglycerone 3-phosphate + hexadecan-1-ol = 1-O-hexadecylglycerone 3-phosphate + hexadecanoate + H(+) [RHEA:40659]
  1-hexadecanoylglycerone 3-phosphate + a long-chain fatty acid = a 1-acylglycerone 3-phosphate + hexadecanoate [RHEA:40727]
Member: alkylglycerone-phosphate synthase (EC 2.5.1.26). Genes: ENSCCRG00000025723.2 (A0A8C1DEI2)
  a long chain fatty alcohol + a 1-acylglycerone 3-phosphate = a 1-O-alkylglycerone 3-phosphate + a long-chain fatty acid + H(+) [RHEA:36171]
  1-hexadecanoylglycerone 3-phosphate + a long-chain fatty acid = a 1-acylglycerone 3-phosphate + hexadecanoate [RHEA:40727]
  1-hexadecanoylglycerone 3-phosphate + hexadecan-1-ol = 1-O-hexadecylglycerone 3-phosphate + hexadecanoate + H(+) [RHEA:40659]
